L-histidine degradation into L-glutamate in Panacibacter ginsenosidivorans

Class: Amino-acid degradation. Proteins placed by automatic annotation (unreviewed entries).

Sub-pathway: N-formimidoyl-L-glutamate from L-histidine
Step 1 of 3: histidine ammonia-lyase (EC 4.3.1.3). Genes: hutH (FRZ67_22170, A0A5B8VEN2)
  L-histidine = trans-urocanate + NH4(+) [RHEA:21232]
Step 2 of 3: urocanate hydratase (EC 4.2.1.49). Genes: hutU (FRZ67_22180, A0A5B8VFU6)
  4-imidazolone-5-propanoate = trans-urocanate + H2O [RHEA:13101]
Step 3 of 3: imidazolonepropionase (EC 3.5.2.7). Genes: hutI (FRZ67_02700, A0A5B8V528)
  4-imidazolone-5-propanoate + H2O = N-formimidoyl-L-glutamate [RHEA:23660]
